Coenzyme metabolism > chlorophyll metabolism > chlorophyll biosynthesis > Mg-protoporphyrin IX monomethylester cyclase complex > catalytic component CRD1
Zea mays, MapMan bin assignment (MapMan store resource 537)

Identifier: 7.13.1.3.1
Parent bin: Coenzyme metabolism > chlorophyll metabolism > chlorophyll biosynthesis > Mg-protoporphyrin IX monomethylester cyclase complex

Genes assigned to this bin (2):
- LOC103650025 (magnesium-protoporphyrin IX monomethyl ester [oxidative] cyclase, chloroplastic)
- LOC103634652 (magnesium-protoporphyrin IX monomethyl ester [oxidative] cyclase, chloroplastic)
